MapMan bin: Cytoskeleton organisation > nuclear dynamics > nuclear shape determination > CRWN-interacting protein (KAKU4)
Species: Ceratophyllum demersum
Database: MapMan bin assignment (PLAZA 5.0)
Identifier: 20.4.3.2
Parent bin: Cytoskeleton organisation > nuclear dynamics > nuclear shape determination

Genes assigned to this bin (2):
- CDE07G1180
- CDE05G2573
